Clusters of the STRING functional association network
Organism: Citrus sinensis

Mixed, incl. Pre-mRNA-splicing factor SLU7, and Cyclophilin-type peptidyl-prolyl cis-trans isomerase, cyclophilin A-like: A0A067DZ53, A0A067E330, A0A067E7F5, A0A067EN76, A0A067ER42, A0A067EZC5, A0A067F268, A0A067FMY0, A0A067FT48, A0A067GTC3, A0A067H423, A0A067H6A6, A0A067HD83
Mixed, incl. Pentatricopeptide repeat-containing protein DG1/EMB2279-like, and Regulation of leaf morphogenesis: A0A067DHG3, A0A067EAA2, A0A067FH45, A0A067G0B8, A0A067GQ60
Mixed, incl. PRKR-interacting protein 1, and SDE2-like, C-terminal domain: A0A067DZ53, A0A067E7F5, A0A067ER42, A0A067FMY0, A0A067H6A6
Mixed, incl. Jlp2/Ccd25, and Detection of mechanical stimulus: A0A067D7H0, A0A067ESM1, A0A067GJG9, A0A067GKZ2, A0A067GW30, A0A067GWD9
Mixed, incl. Pollen sperm cell differentiation, and Chloride ion homeostasis: A0A067DJR1, A0A067DTG0, A0A067DZT1, A0A067E4Q3, A0A067EP76, A0A067F3X1, A0A067F828, A0A067FK00, A0A067FLN6, A0A067FR44, A0A067G9M5, EREBP, A0A067H0R1, A0A067H0Z7, A0A067H474, A0A067H4Q3, A0A067H550, A0A067HB04
Mixed, incl. Pollen sperm cell differentiation, and Chloride ion homeostasis: A0A067DTG0, A0A067DZT1, A0A067E4Q3, A0A067F828, A0A067FK00, A0A067FLN6, A0A067FR44, A0A067G9M5, A0A067H0R1, A0A067H0Z7, A0A067H474, A0A067HB04
Mixed, incl. Regulation of glucose mediated signaling pathway, and SNARE associated Golgi protein: A0A067DTG0, A0A067DZT1, A0A067F828, A0A067FR44, A0A067H0Z7, A0A067HB04
Mixed, incl. No apical meristem (NAM) protein, and Abscisic acid binding: A0A067D027, A0A067D0H8, A0A067D0I6, A0A067D309, A0A067D458, A0A067D4C2, A0A067D6B5, A0A067D7L5, A0A067D7V7, A0A067DA61, A0A067DBD4, A0A067DBF8, A0A067DCB7, A0A067DE32, A0A067DGU9, A0A067DJ61, A0A067DM80, A0A067DNN0, A0A067DPF5, A0A067DWW2, A0A067E247, A0A067E307, A0A067E4Q7, A0A067E8G2, A0A067E9J1, A0A067EHP2, A0A067EM00, A0A067EMG9, A0A067ENA1, A0A067ES91, A0A067EU08, A0A067EVT7, A0A067F2L0, A0A067F3M1, A0A067F697, A0A067FJF3, A0A067FLR5, A0A067FUK9, A0A067FW06, A0A067FWW1, A0A067FWY5, A0A067FYX6, A0A067FZ58, A0A067G162, A0A067G375, A0A067G5H4, A0A067G736, A0A067GMF0, A0A067GR82, A0A067GVR9, A0A067H282, A0A067H485, A0A067H678
Mixed, incl. No apical meristem (NAM) protein, and Abscisic acid binding: A0A067D027, A0A067D0H8, A0A067D0I6, A0A067D309, A0A067D458, A0A067D4C2, A0A067D6B5, A0A067D7V7, A0A067DA61, A0A067DBD4, A0A067DBF8, A0A067DCB7, A0A067DGU9, A0A067DJ61, A0A067DNN0, A0A067DPF5, A0A067DWW2, A0A067E247, A0A067E307, A0A067E4Q7, A0A067E9J1, A0A067EHP2, A0A067EM00, A0A067EMG9, A0A067ENA1, A0A067ES91, A0A067EVT7, A0A067F2L0, A0A067F3M1, A0A067F697, A0A067FJF3, A0A067FLR5, A0A067FUK9, A0A067FW06, A0A067FWW1, A0A067FWY5, A0A067FYX6, A0A067FZ58, A0A067G162, A0A067G736, A0A067GVR9, A0A067H282, A0A067H678
Mixed, incl. No apical meristem (NAM) protein, and Abscisic acid binding: A0A067D027, A0A067D0H8, A0A067D0I6, A0A067D309, A0A067D458, A0A067D4C2, A0A067D6B5, A0A067D7V7, A0A067DA61, A0A067DGU9, A0A067DJ61, A0A067DNN0, A0A067DPF5, A0A067DWW2, A0A067E247, A0A067E307, A0A067E4Q7, A0A067E9J1, A0A067EHP2, A0A067EM00, A0A067ENA1, A0A067ES91, A0A067F2L0, A0A067F3M1, A0A067F697, A0A067FLR5, A0A067FUK9, A0A067FW06, A0A067FWW1, A0A067FWY5, A0A067FYX6, A0A067FZ58, A0A067G162, A0A067H282, A0A067H678
Mixed, incl. No apical meristem (NAM) protein, and Cellular response to freezing: A0A067D309, A0A067D4C2, A0A067D6B5, A0A067DA61, A0A067DGU9, A0A067DJ61, A0A067DNN0, A0A067DPF5, A0A067E307, A0A067E4Q7, A0A067E9J1, A0A067EHP2, A0A067ENA1, A0A067ES91, A0A067F2L0, A0A067F3M1, A0A067FLR5, A0A067FUK9, A0A067FW06, A0A067FWY5, A0A067FYX6, A0A067FZ58, A0A067G162, A0A067H282, A0A067H678
Mostly uncharacterized, incl. Zinc finger protein WIP, and Abscisic acid binding: A0A067DJ61, A0A067DPF5, A0A067E4Q7, A0A067ENA1, A0A067ES91, A0A067F2L0, A0A067F3M1, A0A067FUK9, A0A067FW06, A0A067FWY5, A0A067FYX6, A0A067FZ58, A0A067H678
Mixed, incl. Rab-GAP-TBC domain superfamily, and Golgi trans cisterna: A0A067DJ61, A0A067DPF5, A0A067E4Q7, A0A067FYX6, A0A067FZ58
Mixed, incl. Zinc finger protein WIP, and Mismatch repair (MMR) directed by MSH2:MSH3 (MutSbeta): A0A067ES91, A0A067F2L0, A0A067F3M1, A0A067FUK9, A0A067FWY5
Mostly uncharacterized, incl. Cellular response to freezing, and Blue (type 1) copper protein, binding site: A0A067D309, A0A067D4C2, A0A067D6B5, A0A067DA61, A0A067DGU9, A0A067DNN0, A0A067E307, A0A067E9J1, A0A067EHP2, A0A067FLR5, A0A067G162, A0A067H282
PHR1-like, and No apical meristem (NAM) protein: A0A067D309, A0A067D6B5, A0A067DA61, A0A067DGU9, A0A067EHP2, A0A067H282
Mixed, incl. Cellular response to freezing, and Blue (type 1) copper protein, binding site: A0A067D4C2, A0A067DNN0, A0A067E307, A0A067E9J1, A0A067FLR5, A0A067G162
Mixed, incl. Neprosin activation peptide, and Protein of unknown function DUF3511: A0A067D027, A0A067D0H8, A0A067D0I6, A0A067D458, A0A067D7V7, A0A067DWW2, A0A067E247, A0A067EM00, A0A067F697, A0A067FWW1
Mixed, incl. Protein of unknown function DUF3511, and Mismatch repair (MMR) directed by MSH2:MSH3 (MutSbeta): A0A067D0H8, A0A067D0I6, A0A067D7V7, A0A067E247, A0A067FWW1
Mixed, incl. Negative regulation of cellulose biosynthetic process, and High-affinity nitrate transporter: A0A067D7L5, A0A067DE32, A0A067DM80, A0A067E8G2, A0A067EU08, A0A067G375, A0A067G5H4, A0A067GMF0, A0A067GR82, A0A067H485
Mixed, incl. Root cap development, and Abscisic acid binding: A0A067D7L5, A0A067DE32, A0A067E8G2, A0A067EU08, A0A067GMF0
Mixed, incl. GPI-anchored protein At5g19230-like, and Uncharacterized GPI-anchored protein At1g61900-lke: A0A067DBM9, A0A067DII4, A0A067EKH6, A0A067G8E6, A0A067GHF3, A0A067GSE5
Mixed, incl. Acyl chain remodelling of PC, and Uncharacterized GPI-anchored protein At1g61900-lke: A0A067D2X3, A0A067D8L3, A0A067DAR2, A0A067EGE3, A0A067EHK7, A0A067F271, A0A067FZQ4, A0A067G9G0, A0A067GHU2, A0A067GLA6, A0A067H1Y9
Mixed, incl. Uncharacterized GPI-anchored protein At1g61900-lke, and Remorin, C-terminal region: A0A067D8L3, A0A067DAR2, A0A067EHK7, A0A067FZQ4, A0A067G9G0
Mixed, incl. Dipeptidyl-peptidase activity, and Mitochondrial outer membrane: A0A067D834, A0A067DCR8, A0A067DDT8, A0A067E037, A0A067F2P5, A0A067GU14
Mostly uncharacterized, incl. Endodermal cell fate commitment, and Ndr family: A0A067CZV1, A0A067D1C9, A0A067D5E8, A0A067DH45, A0A067DNM9, A0A067DP52, A0A067DSR1, A0A067DV69, A0A067DZ10, A0A067EDZ5, A0A067EI78, A0A067F4C7, A0A067FAI8, A0A067FF41, A0A067FKT7, A0A067FLN2, A0A067FRE7, A0A067GGG8, A0A067GUX1, A0A067H814
Mixed, incl. Ndr family, and WRKY DNA -binding domain: A0A067CZV1, A0A067D1C9, A0A067DNM9, A0A067DSR1, A0A067DV69, A0A067F4C7, A0A067FF41, A0A067FKT7, A0A067FRE7, A0A067GGG8
Mixed, incl. WRKY DNA -binding domain, and NatB complex: A0A067DSR1, A0A067F4C7, A0A067FF41, A0A067FKT7, A0A067FRE7
Mixed, incl. Triacylglycerol lipase OBL1-like, and Multicopper oxidase, copper-binding site: A0A067DH45, A0A067DP52, A0A067DZ10, A0A067GUX1, A0A067H814
Mixed, incl. NatB complex, and Strictosidine synthase activity: A0A067D1Q1, A0A067DR79, A0A067DU33, A0A067EX15, A0A067EXI5
Mixed, incl. Mediator complex subunit 15, KIX domain, and Cystatin-like domain: A0A067DT61, A0A067DY48, A0A067EB90, A0A067EYX6, A0A067F6U8
Cyclophilin type peptidyl-prolyl cis-trans isomerase/CLD: A0A067F2Y3, A0A067FEK0, A0A067FPC4, A0A067FWZ9, A0A067HGA5
Mixed, incl. Purple acid phosphatase-like, N-terminal, and GDP-fucose protein O-fucosyltransferase: A0A067DBZ0, A0A067E218, A0A067E3Y1, A0A067E6Z3, A0A067F5L7, A0A067FYE6, A0A067GJ56
Mixed, incl. CASP-like protein 5, and Vta1/Callose synthase, N-terminal domain superfamily: A0A067DK13, A0A067E0F6, A0A067EII5, A0A067F0Q3, A0A067F2B7
Mixed, incl. Auxin binding, and Phosphate-induced protein 1 conserved region: A0A067DZX0, A0A067E2L1, A0A067GQX7, A0A067GVW6, A0A067GZB8, A0A067H829
Mixed, incl. Rho GTPase-activating protein 1-5, and Putative S-adenosyl-L-methionine-dependent methyltransferase: A0A067D9J5, A0A067DFF1, A0A067EMI6, A0A067FGG0, A0A067GKJ1
Mixed, incl. Domain of unknown function DUF569, and NAC domain-containing protein SOG1-like: A0A067E2W4, A0A067F3S8, A0A067FZM2, A0A067G210, A0A067G6Q7, A0A067G9R0, A0A067GEA6
Mixed, incl. Domain of unknown function DUF569, and Protein of unknown function DUF1639: A0A067D117, A0A067D7N9, A0A067ED76, A0A067ERV4, A0A067EU50, A0A067FBJ5, A0A067H3T2
Mixed, incl. Tapetum determinant 1, and Glucuronosyltransferase activity: A0A067CZ94, A0A067D2E1, A0A067DB63, A0A067DIW8, A0A067DJN7, A0A067DKX4, A0A067DRM0, A0A067DRQ7, A0A067DUQ1, A0A067E3R2, A0A067EVT2, A0A067F492, A0A067F9P7, A0A067FLY4, A0A067G8U3, A0A067GC15, A0A067GFE8, A0A067GJS4, A0A067GMB1, A0A067GMP4, A0A067GSU1, A0A067GT35, A0A067GW45, A0A067H3F8, A0A067H5Z2
Mixed, incl. Tapetum determinant 1, and High-affinity nitrate transporter: A0A067DB63, A0A067DIW8, A0A067DJN7, A0A067DKX4, A0A067DUQ1, A0A067E3R2, A0A067F492, A0A067FLY4, A0A067GSU1, A0A067GW45, A0A067H3F8, A0A067H5Z2
